Pathway: Phosphonate and phosphinate metabolism - Edwardsiella sp. LADL05-105
KEGG pathway edl00440
Organism: Edwardsiella sp. LADL05-105 (Prokaryotes > Bacteria > Enterobacteria > Edwardsiella)
Derived from the reference map by orthology, which does not show that the pathway is active here.
Class: Metabolism > Metabolism of other amino acids

Reactions
* Phosphonoacetaldehyde => Acetaldehyde. Phosphonoacetaldehyde + H2O <=> Acetaldehyde + Orthophosphate (R00747, EC 3.11.1.1). Catalysed by phosphonoacetaldehyde hydrolase: AAZ33_04530.
* 2-Aminoethylphosphonate => Phosphonoacetaldehyde. 2-Aminoethylphosphonate + Pyruvate <=> Phosphonoacetaldehyde + L-Alanine (R04152, EC 2.6.1.37). Catalysed by 2-aminoethylphosphonate-pyruvate transaminase: phnW (AAZ33_04525).
